A KEGG organism pathway
Organism: Chryseobacterium gleum (Prokaryotes > Bacteria > Bacteroidota > Chryseobacterium)
Genes are placed on KEGG's reference pathway by orthology. The organism may not use every step.

[Reaction sequence 1 (genes listed for only part of it)]
1) GTP => Formamidopyrimidine nucleoside triphosphate. GTP + H2O <=> Formamidopyrimidine nucleoside triphosphate (R00428, EC 3.5.4.16). Catalysed by GTP cyclohydrolase IA: folE (NCTC11432_03873).
2) Formamidopyrimidine nucleoside triphosphate => 2,5-Diaminopyrimidine nucleoside triphosphate. Formamidopyrimidine nucleoside triphosphate + H2O <=> 2,5-Diaminopyrimidine nucleoside triphosphate + Formate (R05046, EC 3.5.4.16). Catalysed by GTP cyclohydrolase IA: folE.
3) 2,5-Diaminopyrimidine nucleoside triphosphate <=> 2,5-Diamino-6-(5'-triphosphoryl-3',4'-trihydroxy-2'-oxopentyl)-amino-4-oxopyrimidine (R05048, EC 3.5.4.16). Catalysed by GTP cyclohydrolase IA: folE.
4) 2,5-Diamino-6-(5'-triphosphoryl-3',4'-trihydroxy-2'-oxopentyl)-amino-4-oxopyrimidine => 7,8-Dihydroneopterin 3'-triphosphate. 7,8-Dihydroneopterin 3'-triphosphate + H2O <=> 2,5-Diamino-6-(5'-triphosphoryl-3',4'-trihydroxy-2'-oxopentyl)-amino-4-oxopyrimidine (R04639, EC 3.5.4.16). Catalysed by GTP cyclohydrolase IA: folE.
5) 7,8-Dihydroneopterin 3'-triphosphate => Dihydroneopterin phosphate. Reaction R04638. No gene is listed for this step.
6) Dihydroneopterin phosphate => 7,8-Dihydroneopterin. Reaction R04621. No gene is listed for this step.
* Alternative to steps 5-6: 7,8-Dihydroneopterin 3'-triphosphate => 7,8-Dihydroneopterin. 7,8-Dihydroneopterin 3'-triphosphate + 3 H2O <=> 7,8-Dihydroneopterin + 3 Orthophosphate (R04620, EC 3.1.3.1). Catalysed by alkaline phosphatase: phoA_1 (NCTC11432_00816), phoA_2 (NCTC11432_02914); alkaline phosphatase D: pld (NCTC11432_04102), precursor.
7) 7,8-Dihydroneopterin => 6-(Hydroxymethyl)-7,8-dihydropterin. 7,8-Dihydroneopterin <=> Glycolaldehyde + 6-(Hydroxymethyl)-7,8-dihydropterin (R03504, EC 4.1.2.25). Catalysed by 7,8-dihydroneopterin aldolase/epimerase/oxygenase: folB (NCTC11432_02537).
8) 6-(Hydroxymethyl)-7,8-dihydropterin => 6-Hydroxymethyl-7,8-dihydropterin diphosphate. ATP + 6-(Hydroxymethyl)-7,8-dihydropterin <=> AMP + 6-Hydroxymethyl-7,8-dihydropterin diphosphate (R03503, EC 2.7.6.3). Catalysed by 2-amino-4-hydroxy-6-hydroxymethyldihydropteridine diphosphokinase: folK (NCTC11432_02499).
9) From the product of step 7: 6-(Hydroxymethyl)-7,8-dihydropterin => Dihydropteroate. 6-(Hydroxymethyl)-7,8-dihydropterin + 4-Aminobenzoate <=> Dihydropteroate + H2O (R03066, EC 2.5.1.15). Catalysed by dihydropteroate synthase: folP (NCTC11432_05098).
10) From the product of step 8: 6-Hydroxymethyl-7,8-dihydropterin diphosphate => Dihydropteroate. 6-Hydroxymethyl-7,8-dihydropterin diphosphate + 4-Aminobenzoate <=> Diphosphate + Dihydropteroate (R03067, EC 2.5.1.15). Catalysed by dihydropteroate synthase: folP.
11) Dihydropteroate => Dihydrofolate. ATP + Dihydropteroate + L-Glutamate <=> ADP + Orthophosphate + Dihydrofolate (R02237, EC 6.3.2.12, 6.3.2.17). Catalysed by dihydrofolate synthase / folylpolyglutamate synthase: fgs (NCTC11432_03349).
12) Dihydrofolate <=> Tetrahydrofolate. Tetrahydrofolate + NAD+ <=> Dihydrofolate + NADH + H+ (R00936, EC 1.5.1.3). Catalysed by dihydrofolate reductase: dhfrIII (NCTC11432_04030). Alternatively: Tetrahydrofolate + NADP+ <=> Dihydrofolate + NADPH + H+ (R00939, EC 1.5.1.3). Catalysed by dihydrofolate reductase: dhfrIII.

[Reaction sequence 2 (genes listed for only part of it)]
1) GTP => Formamidopyrimidine nucleoside triphosphate. Reaction R00428 (folE), as in step 1 of reaction sequence 1.
2) Formamidopyrimidine nucleoside triphosphate => 2,5-Diaminopyrimidine nucleoside triphosphate. Reaction R05046 (folE), as in step 2 of reaction sequence 1.
3) 2,5-Diaminopyrimidine nucleoside triphosphate => 2,5-Diamino-6-(5'-triphosphoryl-3',4'-trihydroxy-2'-oxopentyl)-amino-4-oxopyrimidine. Reaction R05048 (folE), as in step 3 of reaction sequence 1.
4) 2,5-Diamino-6-(5'-triphosphoryl-3',4'-trihydroxy-2'-oxopentyl)-amino-4-oxopyrimidine => 7,8-Dihydroneopterin 3'-triphosphate. Reaction R04639 (folE), as in step 4 of reaction sequence 1.
5) 7,8-Dihydroneopterin 3'-triphosphate => 6-Carboxy-5,6,7,8-tetrahydropterin. 7,8-Dihydroneopterin 3'-triphosphate + H2O <=> 6-Carboxy-5,6,7,8-tetrahydropterin + Acetaldehyde + Triphosphate (R09959, EC 4.1.2.50). Catalysed by 6-pyruvoyltetrahydropterin/6-carboxytetrahydropterin synthase: NCTC11432_02447.
6) 6-Carboxy-5,6,7,8-tetrahydropterin => 7-Carboxy-7-carbaguanine. 6-Carboxy-5,6,7,8-tetrahydropterin <=> 7-Carboxy-7-carbaguanine + Ammonia (R10002, EC 4.3.99.3). Catalysed by 7-carboxy-7-deazaguanine synthase: queE (NCTC11432_03068).
7) 7-Carboxy-7-carbaguanine => 7-Cyano-7-carbaguanine. Reaction R09978. No gene is listed for this step.
8) 7-Cyano-7-carbaguanine => 7-Aminomethyl-7-carbaguanine. Reaction R07605. No gene is listed for this step.

[Further reactions]
* GTP => 2,5-Diamino-6-(5-phospho-D-ribosylamino)pyrimidin-4(3H)-one. GTP + 4 H2O <=> Formate + 2,5-Diamino-6-(5-phospho-D-ribosylamino)pyrimidin-4(3H)-one + 2 Orthophosphate (R00425, EC 3.5.4.25). Catalysed by GTP cyclohydrolase II: ribBA_1 (NCTC11432_00179), ribA (NCTC11432_03903); 3,4-dihydroxy 2-butanone 4-phosphate synthase / GTP cyclohydrolase II: ribBA_2 (NCTC11432_02506).
* 7,8-Dihydroneopterin 3'-triphosphate => 6-Pyruvoyltetrahydropterin. 7,8-Dihydroneopterin 3'-triphosphate <=> 6-Pyruvoyltetrahydropterin + Triphosphate (R04286, EC 4.2.3.12). Catalysed by 6-pyruvoyltetrahydropterin/6-carboxytetrahydropterin synthase: NCTC11432_02447.
* GTP => (8S)-3',8-Cyclo-7,8-dihydroguanosine 5'-triphosphate. GTP + S-Adenosyl-L-methionine + Reduced acceptor <=> (8S)-3',8-Cyclo-7,8-dihydroguanosine 5'-triphosphate + 5'-Deoxyadenosine + L-Methionine + Acceptor (R09394, EC 4.1.99.22). Catalysed by GTP 3',8-cyclase: moaA_1 (NCTC11432_01269), moaA_2 (NCTC11432_04563).
* (8S)-3',8-Cyclo-7,8-dihydroguanosine 5'-triphosphate => Precursor Z. (8S)-3',8-Cyclo-7,8-dihydroguanosine 5'-triphosphate + H2O <=> Precursor Z + Diphosphate (R11372, EC 4.6.1.17). Catalysed by cyclic pyranopterin monophosphate synthase: moaC_1 (NCTC11432_01259).
* 7,8-Dihydroneopterin => 7,8-Dihydroxanthopterin. 7,8-Dihydroneopterin + Oxygen <=> 7,8-Dihydroxanthopterin + Formate + Glycolaldehyde (R11037, EC 1.13.11.81). Catalysed by 7,8-dihydroneopterin aldolase/epimerase/oxygenase: folB.
* 7,8-Dihydroneopterin <=> 7,8-Dihydromonapterin (R11073, EC 5.1.99.8). Catalysed by 7,8-dihydroneopterin aldolase/epimerase/oxygenase: folB.
* Dihydrofolate <=> Folate. Dihydrofolate + NAD+ <=> Folate + NADH + H+ (R02235, EC 1.5.1.3). Catalysed by dihydrofolate reductase: dhfrIII.
* Folate => Tetrahydrofolate. Tetrahydrofolate + 2 NAD+ <=> Folate + 2 NADH + 2 H+ (R00937, EC 1.5.1.3). Catalysed by dihydrofolate reductase: dhfrIII.
* Tetrahydrofolate <=> THF-L-glutamate. ATP + Tetrahydrofolate + L-Glutamate <=> ADP + Orthophosphate + THF-L-glutamate (R00942, EC 6.3.2.17). Catalysed by dihydrofolate synthase / folylpolyglutamate synthase: fgs.
* Folate => Tetrahydrofolate. Tetrahydrofolate + 2 NADP+ <=> Folate + 2 NADPH + 2 H+ (R00940, EC 1.5.1.3). Catalysed by dihydrofolate reductase: dhfrIII.
* Dihydrofolate <=> Folate. Dihydrofolate + NADP+ <=> Folate + NADPH + H+ (R02236, EC 1.5.1.3). Catalysed by dihydrofolate reductase: dhfrIII.
* 7,8-Dihydrobiopterin => Tetrahydrobiopterin. Tetrahydrobiopterin + NADP+ <=> 7,8-Dihydrobiopterin + NADPH + H+ (R11765, EC 1.5.1.3). Catalysed by dihydrofolate reductase: dhfrIII.
* Chorismate => 4-Amino-4-deoxychorismate. Chorismate + L-Glutamine <=> 4-Amino-4-deoxychorismate + L-Glutamate (R01716, EC 2.6.1.85). Catalysed by para-aminobenzoate synthetase component I: pabB (NCTC11432_03156).
* 4-Amino-4-deoxychorismate => 4-Aminobenzoate. 4-Amino-4-deoxychorismate <=> 4-Aminobenzoate + Pyruvate (R05553, EC 4.1.3.38). Catalysed by 4-amino-4-deoxychorismate lyase: NCTC11432_03157.
* THF-polyglutamate <=> THF-polyglutamate. ATP + THF-polyglutamate(n) + L-Glutamate <=> ADP + Orthophosphate + THF-polyglutamate(n+1) (R04241, EC 6.3.2.17). Catalysed by dihydrofolate synthase / folylpolyglutamate synthase: fgs.

[Other genes on the map]
* [EC:3.1.3.1]

This pathway is Folate biosynthesis - Chryseobacterium gleum.
KEGG pathway cgle00790
Class: Metabolism > Metabolism of cofactors and vitamins

[Modules complete in this genome]
* Tetrahydrofolate biosynthesis, GTP => THF (M00126)
